Path2Models BMID000000140726: D-Arginine and D-ornithine metabolism
Organism: Thalassiosira pseudonana CCMP1335
3 reactions and 1 gene.
The model assigns no subsystems; reactions are grouped by the KEGG pathway of their KEGG reaction, so a group may be only a fragment of its pathway. Arrows are two-way because the pipeline did not curate directions.

1. D-Ornithine:oxygen oxidoreductase (deaminating) (MNXR1771_i), EC 1.4.3.3
   NH4(+) + 5-amino-2-oxopentanoic acid zwitterion + hydrogen peroxide <-> D-ornithinium(1+) + H2O + dioxygen  (intracellular)
   Genes: THAPSDRAFT_1310

2. D-Arginine:oxygen oxidoreductase (deaminating) (MNXR1435_i), EC 1.4.3.3
   D-argininium(1+) + H2O + dioxygen <-> 5-guanidino-2-oxopentanoate + NH4(+) + hydrogen peroxide  (intracellular)
   Genes: THAPSDRAFT_1310

3. D-Ornithine:2-oxoglutarate aminotransferase (MNXR15056_i), EC 2.6.1.21
   D-ornithinium(1+) + a 2-oxocarboxylate <-> 5-amino-2-oxopentanoic acid zwitterion + a D-amino acid  (intracellular)
   Genes: THAPSDRAFT_1310